# Protein modification > glycosylation > N-linked glycosylation > paucimannosidic N-glycan formation

Organism: Elaeis guineensis
Source: MapMan bin assignment (PLAZA 5.0)

Protein modification > glycosylation > N-linked glycosylation > paucimannosidic N-glycan formation > beta-N-acetylhexosaminidase (HEXO) (4):
p5.00_sc00027_p0161 p5.00_sc00099_p0104 p5.00_sc02516_p0001 p5.00_sc00060_p0043

Identifier: 18.1.1.7
Parent bin: Protein modification > glycosylation > N-linked glycosylation
Child terms with annotated genes: Protein modification > glycosylation > N-linked glycosylation > paucimannosidic N-glycan formation > beta-N-acetylhexosaminidase (HEXO) (4)
